Butanoate metabolism in Paenibacillus agaridevorans

Class: Lipid metabolism. Proteins placed by automatic annotation (unreviewed entries).

Other members. Genes: PAT3040_02281 (A0A2R5EWE1), PAT3040_06539 (A0A2R5EYE4)
